Organism: Mus musculus (translated from human by orthology)
Evidence: text mining, prediction, high-throughput screens or automatic expansion of pathway diagrams; not curated as such by hand

Text-mined or predicted regulation:
- Egr1 (Early growth response protein 1) induces transcription of [this gene product] [ExTRI, PAZAR, DoRothEA confidence D; PMID 16858414]
- Grhl2 (Grainyhead-like protein 2 homolog) induces transcription of [this gene product] [ExTRI; PMID 22696678]
- Smad3 (SMAD family member 3) represses transcription of [this gene product] [GEREDB; PMID 19597490]
- Smad4 (SMAD family member 4) represses transcription of [this gene product] [GEREDB; PMID 19597490]
- Transcription factors without a cited paper, each regulates transcription of [this gene product]: Cebpa, Fos, Prdm14, Tfap2c [PAZAR, DoRothEA confidence D]; Hnf4a [ARACNe-GTEx, PAZAR, DoRothEA confidence D]

Target: Cldn3
Identifier: Q9Z0G9
Protein name: Claudin-3